FMN biosynthesis in Mycobacterium lepromatosis

Class: Cofactor biosynthesis. Proteins placed by automatic annotation (unreviewed entries).

Sub-pathway: FMN from riboflavin (ATP route)
Step 1 of 1: riboflavin kinase (EC 2.7.1.26); FAD synthase (EC 2.7.7.2). Genes: ribF (MLPM_0852, A0A0F4ESA3)
  riboflavin + ATP = FMN + ADP + H(+) [RHEA:14357]
  FMN + ATP + H(+) = FAD + diphosphate [RHEA:17237]
